Glycogen metabolism in Microcebus murinus

Class: Glycan biosynthesis. Proteins placed by automatic annotation (unreviewed entries).

Other members. Genes: PHKB (A0A8B7GZW9), PHKA1 (A0A8B7HPS3), PHKA2 (A0A8B7HQJ5)
